IMPORTMODELS (hanpo-GEM): beta-Alanine metabolism
Organism: Rhodotorula toruloides
17 reactions and 12 genes.

reaction | equation | compartment | EC | gene rule | PMID
r_0173: aldehyde dehydrogenase (acetaldehyde, NADP) | acetaldehyde + H2O + NADP(+) -> acetate + 2 H+ + NADPH | cytoplasm | 1.2.1.4 | RHTO_04310 or RHTO_04425 or RHTO_05838 | -
r_0174: aldehyde dehydrogenase (acetylaldehyde, NAD) | acetaldehyde + H2O + NAD -> acetate + 2 H+ + NADH | mitochondrion | 1.2.1.5 | RHTO_02062 or RHTO_04310 or RHTO_04425 or RHTO_05838 | -
r_0175: aldehyde dehydrogenase (acetylaldehyde, NADP) | acetaldehyde + H2O + NADP(+) -> acetate + 2 H+ + NADPH | mitochondrion | 1.2.1.5 | RHTO_02062 or RHTO_04310 or RHTO_04425 or RHTO_05838 | -
r_0176: aldehyde dehydrogenase (indole-3-acetaldehyde, NAD) | H2O + indol-3-ylacetaldehyde + NAD -> 2 H+ + indole-3-acetate + NADH | mitochondrion | 1.2.1.5 | RHTO_02062 or RHTO_04310 or RHTO_04425 or RHTO_05838 | -
r_0177: aldehyde dehydrogenase (indole-3-acetaldehyde, NADP) | H2O + indol-3-ylacetaldehyde + NADP(+) -> 2 H+ + indole-3-acetate + NADPH | cytoplasm | 1.2.1.4 | RHTO_04310 or RHTO_04425 or RHTO_05838 | -
r_0178: aldehyde dehydrogenase (indole-3-acetaldehyde, NADP) | H2O + indol-3-ylacetaldehyde + NADP(+) -> 2 H+ + indole-3-acetate + NADPH | mitochondrion | 1.2.1.5 | RHTO_02062 or RHTO_04310 or RHTO_04425 or RHTO_05838 | -
r_0185: aldehyde dehydrogenase (phenylacetaldehyde, NAD) | H2O + NAD + phenylacetaldehyde -> 2 H+ + NADH + phenylacetic acid | cytoplasm | 1.2.1.3 | RHTO_04310 or RHTO_04425 or RHTO_05838 | -
r_0201: Aminobutyraldehyde dehydrogenase | 4-aminobutanal + H2O + NAD -> gamma-aminobutyrate + 2 H+ + NADH | mitochondrion | 1.2.1.5 | RHTO_02062 or RHTO_04310 or RHTO_04425 or RHTO_05838 | -
r_1001: spermidine synthase | putrescine + S-adenosylmethioninamine -> 5'-S-methyl-5'-thioadenosine + H+ + spermidine | cytoplasm | 2.5.1.16 | RHTO_04540 | -
r_1002: spermine synthase | S-adenosylmethioninamine + spermidine -> 5'-S-methyl-5'-thioadenosine + H+ + spermine | cytoplasm | 2.5.1.22 | RHTO_04540 | -
r_0937: poylamine oxidase | H2O + oxygen + spermine -> 3-aminopropanal + hydrogen peroxide + spermidine | cytoplasm | 1.5.3.17 | RHTO_05237 | -
r_0172: aldehyde dehydrogenase (3-aminopropanal, NAD) | 3-aminopropanal + H2O + NAD -> beta-alanine + 2 H+ + NADH | cytoplasm | 1.2.1.3 | RHTO0S_21e01882g or RHTO_04310 or RHTO_04425 or RHTO_05680 or RHTO_05838 | -
r_0843: pantothenate synthase | (R)-pantoate + ATP + beta-alanine -> (R)-pantothenate + AMP + diphosphate + H+ | cytoplasm | 6.3.2.1 | RHTO_03426 | -
r_2116: acetaldehyde dehydrogenase | acetaldehyde + H2O + NAD -> acetate + H+ + NADH | cytoplasm | 1.2.1.3 | RHTO0S_21e01882g or RHTO_02062 or RHTO_04310 or RHTO_04425 or RHTO_05680 or RHTO_05838 | -
t_0055: L-aspartate 1-carboxy-lyase (beta-alanine-forming) | H+ + L-aspartate -> beta-alanine + CO2 | cytoplasm | 4.1.1.15 | RHTO_01440 or RHTO_03701 | -
r_0068: 4-aminobutyrate transaminase | 2-oxoglutarate + gamma-aminobutyrate -> L-glutamate + succinic semialdehyde | cytoplasm | 2.6.1.19 | RHTO_00202 | -
r_0469: glutamate decarboxylase | H+ + L-glutamate -> CO2 + gamma-aminobutyrate | cytoplasm | 4.1.1.15 | RHTO_01440 or RHTO_03701 | -

Genes: RHTO_00202, RHTO0S_21e01882g, RHTO_04310, RHTO_04425, RHTO_05680, RHTO_05838, RHTO_02062, RHTO_01440, RHTO_03701, RHTO_03426, RHTO_05237, RHTO_04540